Organism: Vibrio quintilis. Proteins placed by automatic annotation (unreviewed entries).

Sub-pathway: 2-oxobutanoate from L-threonine
Step 1 of 1: threonine ammonia-lyase (EC 4.3.1.19). Genes: ilvA (VQ7734_00033, A0A1M7YNY8)
  L-threonine = 2-oxobutanoate + NH4(+) [RHEA:22108]

Sub-pathway: L-isoleucine from 2-oxobutanoate
Step 1 of 4: acetolactate synthase (EC 2.2.1.6). Genes: ilvG (VQ7734_00030, A0A1M7YP05), ilvH (VQ7734_04329, A0A1M7Z0U6), ilvI (VQ7734_04328, A0A1M7Z1J9)
  2 pyruvate + H(+) = (2S)-2-acetolactate + CO2 [RHEA:25249]
Step 2 of 4: ketol-acid reductoisomerase (NADP(+)) (EC 1.1.1.86); ketol-acid reductoisomerase [NAD(P)(+)] (EC 1.1.1.383). Genes: ilvC (VQ7734_01213, A0A1M7YS87)
  (2R)-2,3-dihydroxy-3-methylbutanoate + NADP(+) = (2S)-2-acetolactate + NADPH + H(+) [RHEA:22068]
  (2R,3R)-2,3-dihydroxy-3-methylpentanoate + NADP(+) = (S)-2-ethyl-2-hydroxy-3-oxobutanoate + NADPH + H(+) [RHEA:13493]
Step 3 of 4: dihydroxy-acid dehydratase (EC 4.2.1.9). Genes: ilvD (VQ7734_00032, A0A1M7YNW1)
  (2R,3R)-2,3-dihydroxy-3-methylpentanoate = (S)-3-methyl-2-oxopentanoate + H2O [RHEA:27694]
  (2R)-2,3-dihydroxy-3-methylbutanoate = 3-methyl-2-oxobutanoate + H2O [RHEA:24809]
Step 4 of 4: branched-chain-amino-acid transaminase (EC 2.6.1.42). Genes: ilvE_2 (VQ7734_04441, A0A1M7Z137)
  L-isoleucine + 2-oxoglutarate = (S)-3-methyl-2-oxopentanoate + L-glutamate [RHEA:24801]
  L-leucine + 2-oxoglutarate = 4-methyl-2-oxopentanoate + L-glutamate [RHEA:18321]
  L-valine + 2-oxoglutarate = 3-methyl-2-oxobutanoate + L-glutamate [RHEA:24813]

Pathway: L-isoleucine biosynthesis (amino-acid biosynthesis) in Vibrio quintilis.
